Carbohydrate-active enzymes of one genome, by CAZy family (locus or protein name [GenBank protein]).
Glycoside Hydrolases (GH) in 68 proteins; GlycosylTransferases (GT) in 41 proteins; Polysaccharide Lyases (PL) in 4 proteins; Carbohydrate Esterases (CE) in 10 proteins; Carbohydrate-Binding Modules (CBM) in 11 proteins

GH1 (4): Asphe3_00610 [ADX71280.1]; Asphe3_16900 [ADX72847.1]; Asphe3_28240 [ADX73940.1]; Asphe3_33600 [ADX74465.1]
GH2 (1): Asphe3_37610 [ADX74853.1]
GH3 (5): Asphe3_30200 [ADX74131.1]; Asphe3_01470 [ADX71366.1]; Asphe3_06880 [ADX71897.1]; Asphe3_27340 [ADX73853.1]; Asphe3_36900 [ADX74788.1]
GH4 (1): Asphe3_27430 [ADX73862.1]
GH5 (1): Asphe3_31610 (possible frameshift) [ADX74269.1]
GH10 (3): Asphe3_01460 [ADX71365.1]; Asphe3_36860 [ADX74784.1]; Asphe3_01510 [ADX71370.1]
GH13 (11): Asphe3_34860 [ADX74588.1]; Asphe3_07750 [ADX71978.1]; Asphe3_28760 [ADX73991.1]; Asphe3_07760 [ADX71979.1]; Asphe3_03020 [ADX71519.1]; Asphe3_05140 [ADX71726.1]; Asphe3_27490 [ADX73868.1]; Asphe3_36560 [ADX74757.1]; Asphe3_36570 [ADX74758.1]; Asphe3_38950 [ADX74983.1]; Asphe3_03940 [ADX71609.1]
GH15 (1): Asphe3_33570 [ADX74462.1]
GH18 (1): Asphe3_19310 [ADX73086.1]
GH25 (1): Asphe3_25430 [ADX73671.1]
GH32 (4): Asphe3_06270 [ADX71836.1]; Asphe3_06960 [ADX71905.1]; Asphe3_21260 [ADX73279.1]; Asphe3_30450 [ADX74155.1]
GH33 (1): Asphe3_10870 [ADX72270.1]
GH36 (1): Asphe3_33100 [ADX74417.1]
GH38 (1): Asphe3_08390 [ADX72035.1]
GH42 (2): Asphe3_32560 [ADX74363.1]; Asphe3_33010 [ADX74408.1]
GH51 (2): Asphe3_03680 [ADX71583.1]; Asphe3_34310 [ADX74534.1]
GH55 (1): laminarin-degrading enzyme (Asphe3_00570) [ADX71276.1]
GH63 (1): Asphe3_36090 [ADX74710.1]
GH65 (1): Asphe3_04350 [ADX71650.1]
GH68 (1): Asphe3_05080 [ADX71720.1]
GH76 (1): Asphe3_06310 [ADX71840.1]
GH77 (1): Asphe3_03920 [ADX71607.1]
GH78 (3): Asphe3_16960 [ADX72853.1]; Asphe3_16980 [ADX72855.1]; Asphe3_32500 [ADX74358.1]
GH91 (1): Asphe3_30430 [ADX74153.1]
GH95 (1): Asphe3_32320 [ADX74340.1]
GH159 (1): Asphe3_36450 [ADX74746.1]
GH176 (2): Asphe3_05980 [ADX71807.1]; Asphe3_29670 [ADX74079.1]
GH184 (2): Asphe3_26690 [ADX73789.1]; Asphe3_22420 [ADX73386.1]
GH188 (1): Asphe3_09430 [ADX72134.1]
GHnc (3): Asphe3_12390 [ADX72418.1]; Asphe3_34380 [ADX74541.1]; Asphe3_07090 [ADX71917.1]
GHnc+CBM50 (1): Asphe3_09160 [ADX72107.1]
GT1 (3): Asphe3_07480 (fragment) [ADX71952.1]; Asphe3_08510 (fragment) [ADX72046.1]; Asphe3_08520 (fragment) [ADX72047.1]
GT2 (9): Asphe3_24780 [ADX73608.1]; Asphe3_25610 [ADX73686.1]; Asphe3_00130 [ADX71233.1]; Asphe3_19120 [ADX73067.1]; Asphe3_25490 (fragment) [ADX73675.1]; Asphe3_27590 [ADX73877.1]; Asphe3_29700 [ADX74082.1]; Asphe3_17500 (probable fragment) [ADX72906.1]; Asphe3_39440 [ADX75032.1]
GT4 (12): Asphe3_19840 [ADX73139.1]; Asphe3_05970 [ADX71806.1]; Asphe3_07020 [ADX71910.1]; Asphe3_11220 [ADX72304.1]; Asphe3_13530 [ADX72528.1]; Asphe3_18630 [ADX73019.1]; Asphe3_25510 [ADX73677.1]; Asphe3_27440 [ADX73863.1]; Asphe3_39490 [ADX75037.1]; Asphe3_04630 [ADX71678.1]; Asphe3_30590 [ADX74169.1]; Asphe3_39430 [ADX75031.1]
GT9 (3): Asphe3_04610 [ADX71676.1]; Asphe3_18740 [ADX73030.1]; Asphe3_18750 [ADX73031.1]
GT20 (1): Asphe3_07860 [ADX71986.1]
GT26 (1): Asphe3_24790 [ADX73609.1]
GT26+GT2+GT2 (1): Asphe3_39510 [ADX75039.1]
GT28 (1): Asphe3_15520 [ADX72721.1]
GT35 (1): Asphe3_07740 [ADX71977.1]
GT39 (1): Asphe3_12320 [ADX72411.1]
GT51 (2): Asphe3_33170 [ADX74424.1]; Asphe3_33850 [ADX74490.1]
GT119 (2): Asphe3_15510 [ADX72720.1]; Asphe3_00260 [ADX71246.1]
GTnc (2): Asphe3_02570 [ADX71475.1]; Asphe3_39460 [ADX75034.1]
PL1 (1): Asphe3_38540 [ADX74942.1]
PL11 (2): Asphe3_04010 [ADX71616.1]; Asphe3_35440 [ADX74645.1]
PL26 (1): Asphe3_35410 [ADX74642.1]
CE4 (3): Asphe3_19300 [ADX73085.1]; Asphe3_20830 [ADX73237.1]; Asphe3_36840 [ADX74782.1]
CE4+GT2 (1): Asphe3_31270 [ADX74236.1]
CE7 (1): Asphe3_32310 [ADX74339.1]
CE9 (1): Asphe3_35610 [ADX74662.1]
CE12 (1): Asphe3_32440 [ADX74352.1]
CE12+CE8 (1): Asphe3_38530 [ADX74941.1]
CE14 (1): Asphe3_12010 [ADX72381.1]
CBM48+GH13 (5): Asphe3_27480 [ADX73867.1]; Asphe3_07770 [ADX71980.1]; Asphe3_27500 [ADX73869.1]; Asphe3_36190 [ADX74720.1]; Asphe3_07700 [ADX71973.1]
CBM50 (3): Asphe3_20690 [ADX73223.1]; Asphe3_25730 [ADX73698.1]; Asphe3_29010 [ADX74014.1]
CBM50+CBM50+CBM50+GH23 (1): Asphe3_15370 [ADX72706.1]
CBM66+CBM66+CBM66+GH32+CBM66 (1): Asphe3_06970 [ADX71906.1]

The entry described above is Pseudarthrobacter phenanthrenivorans Sphe3.